Monobactam biosynthesis - Mannheimia glucosida
KEGG pathway mglu00261
Organism: Mannheimia glucosida (Prokaryotes > Bacteria > other Gammaproteobacteria > Mannheimia)
Derived from the reference map by orthology, which does not show that the pathway is active here.
Only part of this genome's gene assignments is listed here.
Class: Metabolism > Biosynthesis of other secondary metabolites

## Reactions
L-Aspartate => 4-Phospho-L-aspartate. ATP + L-Aspartate <=> ADP + 4-Phospho-L-aspartate (R00480, EC 2.7.2.4). Catalysed by aspartate kinase: lysC (ACJ7Z2_08390); bifunctional aspartokinase / homoserine dehydrogenase 1: thrA (ACJ7Z2_10515).
(2S,4S)-4-Hydroxy-2,3,4,5-tetrahydrodipicolinate => 2,3,4,5-Tetrahydrodipicolinate. 2,3,4,5-Tetrahydrodipicolinate + NAD+ + H2O <=> (2S,4S)-4-Hydroxy-2,3,4,5-tetrahydrodipicolinate + NADH + H+ (R04198, EC 1.17.1.8). Catalysed by 4-hydroxy-tetrahydrodipicolinate reductase: dapB (ACJ7Z2_08130).
(2S,4S)-4-Hydroxy-2,3,4,5-tetrahydrodipicolinate => 2,3,4,5-Tetrahydrodipicolinate. 2,3,4,5-Tetrahydrodipicolinate + NADP+ + H2O <=> (2S,4S)-4-Hydroxy-2,3,4,5-tetrahydrodipicolinate + NADPH + H+ (R04199, EC 1.17.1.8). Catalysed by 4-hydroxy-tetrahydrodipicolinate reductase: dapB.

## Other genes on the map
asd (ACJ7Z2_06915): aspartate-semialdehyde dehydrogenase [K00133; EC 1.2.1.11]
